GDP-L-fucose biosynthesis via de novo pathway in Manihot esculenta

Class: Nucleotide-sugar biosynthesis. Proteins placed by automatic annotation (unreviewed entries).

Sub-pathway: GDP-L-fucose from GDP-alpha-D-mannose
Step 2 of 2: GDP-L-fucose synthase (EC 1.1.1.271). Genes: MANES_04G001000v8 (A0A251KZ38)
  GDP-beta-L-fucose + NADP(+) = GDP-4-dehydro-alpha-D-rhamnose + NADPH + H(+) [RHEA:18885]
